One subsystem of EMBL GEMs Vibrio panuliri CAIM 703, a genome-scale metabolic model of Vibrio panuliri CAIM 703: 6 reactions and 4 genes.
The model file names no subsystems; reactions are grouped by the subsystem or pathway that their identifiers have in BiGG, VMH, KEGG or MetaCyc, so a group may be only a fragment of its pathway.

1. Lysine oxygenase, EC 1.13.12.2
   L-Lysine + O2 => CO2 + H+ + H2O + 5-Aminopentanamide  (cytosol)

2. APENTAMAH, EC 3.5.1.30
   H2O + 5-Aminopentanamide => 5-Aminopentanoate + Ammonia  (cytosol)
   Genes: WP_075706286.1

3. 5-aminopentanoate:2-oxoglutarate aminotransferase, EC 2.6.1.48
   2-Oxoglutarate + 5-Aminopentanoate <=> L-Glutamate + 5-Oxopentanoate  (cytosol)

4. Glutarate-semialdehyde:NAD+ oxidoreductase, EC 1.2.1.20
   H2O + Nicotinamide adenine dinucleotide + 5-Oxopentanoate => 2 H+ + Nicotinamide adenine dinucleotide - reduced + Glutarate  (cytosol)
   Genes: WP_075708338.1 or WP_075709508.1

5. Glutaryl-CoA synthetase, EC 6.2.1.6
   ATP + Coenzyme A + Glutarate => ADP + Phosphate + Glutaryl-CoA  (cytosol)
   Genes: WP_075706711.1

6. Glutaryl-CoA dehydrogenase (citosol), EC 1.3.99.7
   Flavin adenine dinucleotide oxidized + H+ + Glutaryl-CoA => Crotonoyl-CoA + CO2 + Flavin adenine dinucleotide reduced  (cytosol)

Subsystem: Lysine metabolism